Organism: Zea mays NC358
Source: MaizeGDB_E2P2_NC358 E2P2 pathway table (computationally predicted pathway/genome database)

Reactions in order:
1. phosphoenolpyruvate + D-erythrose 4-phosphate + H2O => 3-deoxy-D-arabino-heptulosonate 7-phosphate + phosphate (EC 2.5.1.54)
   enzyme: 3-deoxy-7-phosphoheptulonate synthase, encoded by Zm00037ab019060, Zm00037ab026890, Zm00037ab106810, Zm00037ab109520, Zm00037ab164950, Zm00037ab198300, Zm00037ab201190, Zm00037ab288330, Zm00037ab332040, Zm00037ab356290, Zm00037ab364110, Zm00037ab391880
2. 3-deoxy-D-arabino-heptulosonate 7-phosphate => 3-dehydroquinate + phosphate (EC 4.2.3.4)
   enzyme: 3-dehydroquinate synthase, encoded by Zm00037ab103780, Zm00037ab336090

Genes (14): Zm00037ab019060, Zm00037ab026890, Zm00037ab106810, Zm00037ab109520, Zm00037ab164950, Zm00037ab198300, Zm00037ab201190, Zm00037ab288330, Zm00037ab332040, Zm00037ab356290, Zm00037ab364110, Zm00037ab391880, Zm00037ab103780, Zm00037ab336090

Pathway name: 3-dehydroquinate biosynthesis I

Identifier: PWY-6164
Pathway class: 3-Dehydroquinate Biosynthesis
Linked pathways: D-erythrose 4-phosphate -> pentose phosphate pathway (non-oxidative branch); 3-dehydroquinate -> chorismate biosynthesis from 3-dehydroquinate; phosphoenolpyruvate -> Glycolysis
Evidence in the reference record: experimental

Summary (from the reference record of this pathway):
Chorismate is an intermediate in the synthesis of three amino acids: L-phenylalanine, L-tyrosine and L-tryptophan. In addition it is a precursor of folic acid, ubiquinone, menaquinone, and enterochelin [PMID 4200844]. Chorismate is synthesized from 3-dehydroquinate, which can be synthesized in different pathways in different organisms. In this pathway, which describes 3-dehydroquinate biosynthesis in bacteria, it is synthesized from the common central metabolism intermediate D-erythrose 4-phosphate in two steps. The pathway describes the first part of the shikimate pathway (see chorismate biosynthesis I), and is found in prokaryotes (mostly bacteria) and several eukaryotes, including ascomycete fungi, apicomplexans, plants and algae [PMID 16963634]. In Escherichia coli, the first reaction in the pathway is catalyzed by three separate enzymes, each of which is subject to feedback inhibition by one of the three amino acids that are synthesized from chorismate - L-phenylalanine, L-tyrosine and L-tryptophan. The enzyme subject to regulation by tryptophan (encoded by aroH) cannot be inhibited more than 60 percent, ensuring that sufficient enzymatic activity is present to permit synthesis of the other four metabolites synthesized from chorismate even in the presence of all three amino acids.
